# RNA biosynthesis > transcriptional regulation (part 3 of 3)

Organism: Petunia axillaris
Source: MapMan bin assignment (PLAZA 5.0)

RNA biosynthesis > transcriptional regulation > phosphatase-type transcription factor (DBP) (10):
Peaxi162Scf00040g03127, Peaxi162Scf00058g02111, Peaxi162Scf00075g02123, Peaxi162Scf00108g00224, Peaxi162Scf00126g00141, Peaxi162Scf00164g00512, Peaxi162Scf00391g00217, Peaxi162Scf00580g00014, Peaxi162Scf00919g00027, Peaxi162Scf01114g00013

RNA biosynthesis > transcriptional regulation > transcription factor (BZR) (9):
Peaxi162Scf00008g00459, Peaxi162Scf00020g00248, Peaxi162Scf00045g01116, Peaxi162Scf00057g00623, Peaxi162Scf00064g00329, Peaxi162Scf00111g01478, Peaxi162Scf00112g01217, Peaxi162Scf00264g00840, Peaxi162Scf01327g00017

RNA biosynthesis > transcriptional regulation > transcription factor (LFY) (1):
Peaxi162Scf00314g00633

RNA biosynthesis > transcriptional regulation > transcription factor (LIM) (12):
Peaxi162Scf00008g02027, Peaxi162Scf00017g00244, Peaxi162Scf00020g00013, Peaxi162Scf00081g02226, Peaxi162Scf00102g01536, Peaxi162Scf00152g00431, Peaxi162Scf00160g00516, Peaxi162Scf00191g01421, Peaxi162Scf00401g00026, Peaxi162Scf00689g00333, Peaxi162Scf00714g00020, Peaxi162Scf00957g00112

RNA biosynthesis > transcriptional regulation > bZIP  transcription factor superfamily (97):
Peaxi162Scf00011g00747, Peaxi162Scf00016g00411, Peaxi162Scf00440g00049, Peaxi162Scf00052g00335, Peaxi162Scf00051g00317, Peaxi162Scf00284g01040, Peaxi162Scf00016g00044, Peaxi162Scf00403g00716, Peaxi162Scf00008g00417, Peaxi162Scf01012g00240, Peaxi162Scf00204g00217, Peaxi162Scf00180g00131, Peaxi162Scf00285g00011, Peaxi162Scf00439g00042, Peaxi162Scf01009g00022, Peaxi162Scf00069g01927, Peaxi162Scf00252g00228, Peaxi162Scf00756g00212, Peaxi162Scf00170g00121, Peaxi162Scf00003g02333, Peaxi162Scf36127g00005, Peaxi162Scf00484g00012, Peaxi162Scf00538g00237, Peaxi162Scf00739g00324, Peaxi162Scf00768g00513,
Peaxi162Scf00328g00414, Peaxi162Scf00750g00012, Peaxi162Scf00353g00023, Peaxi162Scf00599g00047, Peaxi162Scf00076g00531, Peaxi162Scf00287g01621, Peaxi162Scf00290g00115, Peaxi162Scf00188g00066, Peaxi162Scf00010g00283, Peaxi162Scf00282g00338, Peaxi162Scf00010g00091, Peaxi162Scf00304g00518, Peaxi162Scf00427g00516, Peaxi162Scf00691g00021, Peaxi162Scf00384g00069, Peaxi162Scf00058g00267, Peaxi162Scf00844g00001, Peaxi162Scf00016g01934, Peaxi162Scf00767g00068, Peaxi162Scf00003g00428, Peaxi162Scf00673g00034, Peaxi162Scf03393g00015, Peaxi162Scf00258g00009, Peaxi162Scf00003g05235, Peaxi162Scf00170g00122,
Peaxi162Scf00130g01319, Peaxi162Scf00071g00088, Peaxi162Scf00362g00635, Peaxi162Scf00189g00124, Peaxi162Scf00045g00325, Peaxi162Scf00045g01458, Peaxi162Scf00479g01010, Peaxi162Scf00003g00523, Peaxi162Scf00076g00222, Peaxi162Scf00184g00416, Peaxi162Scf00120g01525, Peaxi162Scf00152g00029, Peaxi162Scf00091g00312, Peaxi162Scf00540g00020, Peaxi162Scf00575g00618, Peaxi162Scf00574g00033, Peaxi162Scf00003g03938, Peaxi162Scf00768g00031, Peaxi162Scf00111g00149, Peaxi162Scf00752g00310, Peaxi162Scf00170g00008, Peaxi162Scf00009g01526, Peaxi162Scf00684g00027, Peaxi162Scf00385g00068, Peaxi162Scf00854g00031,
Peaxi162Scf00362g01182, Peaxi162Scf00020g02019, Peaxi162Scf00073g01119, Peaxi162Scf00050g01715, Peaxi162Scf01292g00028, Peaxi162Scf00548g00014, Peaxi162Scf00028g00183, Peaxi162Scf00734g00029, Peaxi162Scf00391g00618, Peaxi162Scf00042g00248, Peaxi162Scf00696g00314, Peaxi162Scf00380g00816, Peaxi162Scf00004g00441, Peaxi162Scf00418g00083, Peaxi162Scf01290g00246, Peaxi162Scf00003g05367, Peaxi162Scf00186g00117, Peaxi162Scf00406g00716, Peaxi162Scf00160g01615, Peaxi162Scf00003g00086, Peaxi162Scf00000g06410, Peaxi162Scf00170g00129

RNA biosynthesis > transcriptional regulation > transcription factor (HRT) (1):
Peaxi162Scf00175g00047

RNA biosynthesis > transcriptional regulation > transcription factor (PLATZ) (14):
Peaxi162Scf00108g00314 Peaxi162Scf00088g00218 Peaxi162Scf00045g00127 Peaxi162Scf00199g00612 Peaxi162Scf00921g00004 Peaxi162Scf00146g00112 Peaxi162Scf00959g00126 Peaxi162Scf00385g00106 Peaxi162Scf00102g01153 Peaxi162Scf00185g00039 Peaxi162Scf00337g00623 Peaxi162Scf01243g00018 Peaxi162Scf00500g00115 Peaxi162Scf00236g00013

RNA biosynthesis > transcriptional regulation > transcription factor (ULT) (3):
Peaxi162Scf00007g02859 Peaxi162Scf00485g00037 Peaxi162Scf01111g00019

RNA biosynthesis > transcriptional regulation > transcription factor (TIFY) (13):
Peaxi162Scf00928g00130, Peaxi162Scf00038g01961, Peaxi162Scf00207g00008, Peaxi162Scf00647g00010, Peaxi162Scf00317g00117, Peaxi162Scf00533g00059, Peaxi162Scf00376g00327, Peaxi162Scf00545g00034, Peaxi162Scf00394g00120, Peaxi162Scf00011g01124, Peaxi162Scf00317g00121, Peaxi162Scf00314g00330, Peaxi162Scf00305g00018

RNA biosynthesis > transcriptional regulation > transcription factor (FRS/FRF) (68):
Peaxi162Scf00001g00283, Peaxi162Scf00001g04118, Peaxi162Scf00001g04119, Peaxi162Scf00008g02315, Peaxi162Scf00009g02316, Peaxi162Scf00011g01634, Peaxi162Scf00014g00026, Peaxi162Scf00035g00514, Peaxi162Scf00036g00419, Peaxi162Scf00038g01649, Peaxi162Scf00044g00179, Peaxi162Scf00049g00076, Peaxi162Scf00053g02317, Peaxi162Scf00058g02913, Peaxi162Scf00066g02121, Peaxi162Scf00071g00158, Peaxi162Scf00071g02210, Peaxi162Scf00072g00811, Peaxi162Scf00094g01123, Peaxi162Scf00105g00011, Peaxi162Scf00106g00017, Peaxi162Scf00109g01110, Peaxi162Scf00148g00123, Peaxi162Scf00150g00126, Peaxi162Scf00151g00410,
Peaxi162Scf00170g01230, Peaxi162Scf00175g01033, Peaxi162Scf00180g01013, Peaxi162Scf00184g01313, Peaxi162Scf00186g01011, Peaxi162Scf00186g01113, Peaxi162Scf00189g00318, Peaxi162Scf00194g00110, Peaxi162Scf00204g00057, Peaxi162Scf00207g00636, Peaxi162Scf00218g01010, Peaxi162Scf00235g00015, Peaxi162Scf00235g00216, Peaxi162Scf00249g00025, Peaxi162Scf00300g00029, Peaxi162Scf00350g00128, Peaxi162Scf00362g00019, Peaxi162Scf00385g00620, Peaxi162Scf00393g00052, Peaxi162Scf00468g00025, Peaxi162Scf00526g00068, Peaxi162Scf00531g00212, Peaxi162Scf00533g00037, Peaxi162Scf00553g00531, Peaxi162Scf00647g00411,
Peaxi162Scf00671g00061, Peaxi162Scf00672g00010, Peaxi162Scf00769g00012, Peaxi162Scf00771g00216, Peaxi162Scf00802g00233, Peaxi162Scf00856g00315, Peaxi162Scf00888g00037, Peaxi162Scf00954g00114, Peaxi162Scf00957g00236, Peaxi162Scf01072g00311, Peaxi162Scf01337g00019, Peaxi162Scf01343g00153, Peaxi162Scf01373g00003, Peaxi162Scf01504g00001, Peaxi162Scf01514g00020, Peaxi162Scf01626g00002, Peaxi162Scf01954g00002, Peaxi162Scf03947g00009

RNA biosynthesis > transcriptional regulation > transcription factor (SRS) (8):
Peaxi162Scf00003g00077, Peaxi162Scf00004g04521, Peaxi162Scf00010g00077, Peaxi162Scf00016g00232, Peaxi162Scf00084g00135, Peaxi162Scf00656g00007, Peaxi162Scf00831g00037, Peaxi162Scf01079g00216

RNA biosynthesis > transcriptional regulation > transcription factor (SAP) (2):
Peaxi162Scf00802g00236, Peaxi162Scf00218g00178

RNA biosynthesis > transcriptional regulation > transcription factor (HUA2) (2):
Peaxi162Scf00104g00014, Peaxi162Scf00363g00323

RNA biosynthesis > transcriptional regulation > transcription factor (DPB3) (2):
Peaxi162Scf00128g00124, Peaxi162Scf00686g00043

RNA biosynthesis > transcriptional regulation > NF-Y transcription factor complex (29):
Peaxi162Scf00003g04130, Peaxi162Scf00004g02521, Peaxi162Scf00005g00493, Peaxi162Scf00032g00323, Peaxi162Scf00037g00083, Peaxi162Scf00037g00085, Peaxi162Scf00038g01819, Peaxi162Scf00047g02011, Peaxi162Scf00067g00163, Peaxi162Scf00089g00023, Peaxi162Scf00102g01519, Peaxi162Scf00134g02029, Peaxi162Scf00139g00134, Peaxi162Scf00146g01325, Peaxi162Scf00195g00082, Peaxi162Scf00208g00014, Peaxi162Scf00211g00239, Peaxi162Scf00267g00038, Peaxi162Scf00339g00512, Peaxi162Scf00399g00108, Peaxi162Scf00498g00617, Peaxi162Scf00525g00067, Peaxi162Scf00534g00022, Peaxi162Scf00763g00212, Peaxi162Scf00809g00019,
Peaxi162Scf00827g00055, Peaxi162Scf00953g00217, Peaxi162Scf01006g00035, Peaxi162Scf01164g00018

RNA biosynthesis > transcriptional regulation > B3  transcription factor superfamily (74):
Peaxi162Scf00016g01953, Peaxi162Scf00538g00232, Peaxi162Scf00096g00099, Peaxi162Scf00380g00041, Peaxi162Scf00547g00610, Peaxi162Scf00123g01015, Peaxi162Scf00345g00027, Peaxi162Scf00205g00721, Peaxi162Scf00094g00210, Peaxi162Scf00023g00136, Peaxi162Scf00045g01642, Peaxi162Scf00665g00126, Peaxi162Scf00320g00212, Peaxi162Scf00045g01537, Peaxi162Scf00351g00221, Peaxi162Scf01464g00006, Peaxi162Scf01257g00004, Peaxi162Scf00123g01013, Peaxi162Scf00287g00193, Peaxi162Scf01011g00014, Peaxi162Scf00052g00147, Peaxi162Scf00392g00315, Peaxi162Scf00662g00021, Peaxi162Scf00784g00045, Peaxi162Scf00465g00051,
Peaxi162Scf00045g01644, Peaxi162Scf00504g00001, Peaxi162Scf00045g00237, Peaxi162Scf00207g00109, Peaxi162Scf00390g00329, Peaxi162Scf00665g00148, Peaxi162Scf01238g00224, Peaxi162Scf00074g00537, Peaxi162Scf00319g00009, Peaxi162Scf00288g01211, Peaxi162Scf00652g10013, Peaxi162Scf00045g01638, Peaxi162Scf00019g00226, Peaxi162Scf00123g00214, Peaxi162Scf00420g00827, Peaxi162Scf00488g00814, Peaxi162Scf00016g01351, Peaxi162Scf00665g00139, Peaxi162Scf00675g00011, Peaxi162Scf00588g00811, Peaxi162Scf00013g01518, Peaxi162Scf00747g00018, Peaxi162Scf00252g01219, Peaxi162Scf00450g00738, Peaxi162Scf00351g00820,
Peaxi162Scf00011g01847, Peaxi162Scf00326g00321, Peaxi162Scf01168g00016, Peaxi162Scf00074g00005, Peaxi162Scf00131g10121, Peaxi162Scf00954g00314, Peaxi162Scf00099g00127, Peaxi162Scf00270g00314, Peaxi162Scf00192g01414, Peaxi162Scf00747g00123, Peaxi162Scf00152g01635, Peaxi162Scf00234g00019, Peaxi162Scf00086g00063, Peaxi162Scf01514g00024, Peaxi162Scf00016g00193, Peaxi162Scf00535g00715, Peaxi162Scf00029g00142, Peaxi162Scf00074g00078, Peaxi162Scf00392g00316, Peaxi162Scf00309g00812, Peaxi162Scf00314g00539, Peaxi162Scf00408g00083, Peaxi162Scf00192g01213, Peaxi162Scf00918g00414

RNA biosynthesis > transcriptional regulation > GRF-GIF transcription factor complex (19):
Peaxi162Scf00021g01317, Peaxi162Scf00043g00141, Peaxi162Scf00045g00455, Peaxi162Scf00068g00018, Peaxi162Scf00074g00155, Peaxi162Scf00087g00083, Peaxi162Scf00120g00067, Peaxi162Scf00127g00057, Peaxi162Scf00135g01012, Peaxi162Scf00163g00419, Peaxi162Scf00300g00828, Peaxi162Scf00340g00812, Peaxi162Scf00408g00710, Peaxi162Scf00542g00625, Peaxi162Scf00548g00017, Peaxi162Scf00620g00027, Peaxi162Scf00724g00713, Peaxi162Scf00740g00550, Peaxi162Scf00767g00418

RNA biosynthesis > transcriptional regulation > transcriptional repression (37):
Peaxi162Scf00231g00061, Peaxi162Scf00230g00029, Peaxi162Scf00037g01815, Peaxi162Scf00608g00922, Peaxi162Scf00069g01930, Peaxi162Scf00408g00318, Peaxi162Scf00000g02515, Peaxi162Scf00033g00415, Peaxi162Scf00825g00235, Peaxi162Scf00107g00176, Peaxi162Scf00915g00255, Peaxi162Scf00409g00219, Peaxi162Scf01312g00016, Peaxi162Scf00539g00210, Peaxi162Scf00667g00615, Peaxi162Scf00630g00048, Peaxi162Scf00223g01515, Peaxi162Scf00066g02017, Peaxi162Scf00870g00021, Peaxi162Scf00332g00627, Peaxi162Scf00517g00513, Peaxi162Scf00630g00037, Peaxi162Scf00332g00112, Peaxi162Scf00314g00047, Peaxi162Scf00991g00212,
Peaxi162Scf00071g00541, Peaxi162Scf00175g00218, Peaxi162Scf01216g00063, Peaxi162Scf00189g00017, Peaxi162Scf00665g00003, Peaxi162Scf01602g00014, Peaxi162Scf00183g00037, Peaxi162Scf00630g00613, Peaxi162Scf00000g07812, Peaxi162Scf00891g00219, Peaxi162Scf00545g00213, Peaxi162Scf00891g00127

RNA biosynthesis > transcriptional regulation > transcriptional co-activator (BET/GTE) (15):
Peaxi162Scf00016g01215, Peaxi162Scf00016g03456, Peaxi162Scf00027g00057, Peaxi162Scf00069g02023, Peaxi162Scf00089g00335, Peaxi162Scf00108g00148, Peaxi162Scf00241g00916, Peaxi162Scf00384g00517, Peaxi162Scf00420g00340, Peaxi162Scf00492g00017, Peaxi162Scf00536g00414, Peaxi162Scf00602g00315, Peaxi162Scf00703g00025, Peaxi162Scf01375g00012, Peaxi162Scf01503g00017

RNA biosynthesis > transcriptional regulation > transcriptional co-activator (P15) (3):
Peaxi162Scf00716g00029, Peaxi162Scf00121g00210, Peaxi162Scf00074g00634

RNA biosynthesis > transcriptional regulation > transcriptional co-regulator (Pirin) (4):
Peaxi162Scf00285g00931, Peaxi162Scf00286g00444, Peaxi162Scf01165g00015, Peaxi162Scf00286g00440

RNA biosynthesis > transcriptional regulation > NIN-like  transcription factor superfamily (13):
Peaxi162Scf00391g00424, Peaxi162Scf00274g00057, Peaxi162Scf00102g00189, Peaxi162Scf00029g02710, Peaxi162Scf00809g00213, Peaxi162Scf00126g00813, Peaxi162Scf00740g00141, Peaxi162Scf00029g00319, Peaxi162Scf00391g00432, Peaxi162Scf00074g00543, Peaxi162Scf00362g00156, Peaxi162Scf00908g00011, Peaxi162Scf00711g00212

RNA biosynthesis > transcriptional regulation > AP2/ERF  transcription factor superfamily (171):
Peaxi162Scf00000g00441 Peaxi162Scf00001g00104 Peaxi162Scf00001g00352 Peaxi162Scf00001g00582 Peaxi162Scf00003g01526 Peaxi162Scf00003g04743 Peaxi162Scf00005g00506 Peaxi162Scf00015g00067 Peaxi162Scf00016g00183 Peaxi162Scf00017g03011 Peaxi162Scf00021g00069 Peaxi162Scf00024g00271 Peaxi162Scf00024g00272 Peaxi162Scf00024g00291 Peaxi162Scf00025g03116 Peaxi162Scf00030g00022 Peaxi162Scf00030g00410 Peaxi162Scf00031g00042 Peaxi162Scf00031g00144 Peaxi162Scf00033g00121 Peaxi162Scf00038g00723 Peaxi162Scf00038g00833 Peaxi162Scf00038g02140 Peaxi162Scf00038g02229 Peaxi162Scf00041g00061
Peaxi162Scf00042g00041 Peaxi162Scf00047g00524 Peaxi162Scf00054g00211 Peaxi162Scf00059g00101 Peaxi162Scf00065g01120 Peaxi162Scf00068g00172 Peaxi162Scf00068g00224 Peaxi162Scf00071g00172 Peaxi162Scf00072g00229 Peaxi162Scf00073g01424 Peaxi162Scf00074g00101 Peaxi162Scf00074g00125 Peaxi162Scf00075g00811 Peaxi162Scf00078g00038 Peaxi162Scf00078g00042 Peaxi162Scf00078g00043 Peaxi162Scf00078g00181 Peaxi162Scf00078g00195 Peaxi162Scf00078g00211 Peaxi162Scf00078g00231 Peaxi162Scf00079g02119 Peaxi162Scf00085g02316 Peaxi162Scf00086g00063 Peaxi162Scf00096g01849 Peaxi162Scf00102g00814
Peaxi162Scf00102g01420 Peaxi162Scf00102g01437 Peaxi162Scf00102g01713 Peaxi162Scf00102g01717 Peaxi162Scf00116g00022 Peaxi162Scf00119g00067 Peaxi162Scf00120g00012 Peaxi162Scf00128g10022 Peaxi162Scf00132g00057 Peaxi162Scf00134g00033 Peaxi162Scf00135g01433 Peaxi162Scf00145g00045 Peaxi162Scf00152g00009 Peaxi162Scf00160g00148 Peaxi162Scf00163g00011 Peaxi162Scf00166g00107 Peaxi162Scf00167g00082 Peaxi162Scf00167g00083 Peaxi162Scf00167g00084 Peaxi162Scf00177g00109 Peaxi162Scf00185g00827 Peaxi162Scf00189g00141 Peaxi162Scf00196g00322 Peaxi162Scf00199g00056 Peaxi162Scf00207g00109
Peaxi162Scf00207g00340 Peaxi162Scf00207g00528 Peaxi162Scf00207g01212 Peaxi162Scf00207g01542 Peaxi162Scf00227g00048 Peaxi162Scf00231g00729 Peaxi162Scf00235g00064 Peaxi162Scf00243g00102 Peaxi162Scf00243g00151 Peaxi162Scf00249g00718 Peaxi162Scf00260g00062 Peaxi162Scf00264g00088 Peaxi162Scf00267g01022 Peaxi162Scf00271g00053 Peaxi162Scf00271g00057 Peaxi162Scf00271g00061 Peaxi162Scf00271g00062 Peaxi162Scf00284g00033 Peaxi162Scf00296g00111 Peaxi162Scf00301g00122 Peaxi162Scf00314g00628 Peaxi162Scf00314g01041 Peaxi162Scf00327g00008 Peaxi162Scf00332g00325 Peaxi162Scf00332g00746
Peaxi162Scf00334g00123 Peaxi162Scf00349g00034 Peaxi162Scf00365g00043 Peaxi162Scf00377g00087 Peaxi162Scf00380g00041 Peaxi162Scf00382g00043 Peaxi162Scf00382g00051 Peaxi162Scf00389g00028 Peaxi162Scf00390g10026 Peaxi162Scf00398g10011 Peaxi162Scf00403g00041 Peaxi162Scf00422g00012 Peaxi162Scf00424g00042 Peaxi162Scf00430g00311 Peaxi162Scf00450g00513 Peaxi162Scf00456g00017 Peaxi162Scf00461g00112 Peaxi162Scf00461g00116 Peaxi162Scf00463g10017 Peaxi162Scf00468g00052 Peaxi162Scf00472g00069 Peaxi162Scf00475g00053 Peaxi162Scf00475g00061 Peaxi162Scf00484g00001 Peaxi162Scf00547g00042
Peaxi162Scf00547g00104 Peaxi162Scf00549g00114 Peaxi162Scf00549g10014 Peaxi162Scf00557g00051 Peaxi162Scf00569g00053 Peaxi162Scf00613g00022 Peaxi162Scf00618g00058 Peaxi162Scf00629g00021 Peaxi162Scf00647g00049 Peaxi162Scf00648g00023 Peaxi162Scf00648g00024 Peaxi162Scf00648g00119 Peaxi162Scf00648g00222 Peaxi162Scf00648g10013 Peaxi162Scf00648g10016 Peaxi162Scf00652g10013 Peaxi162Scf00665g00022 Peaxi162Scf00685g00012 Peaxi162Scf00690g00052 Peaxi162Scf00714g00620 Peaxi162Scf00716g00032 Peaxi162Scf00744g00036 Peaxi162Scf00845g00023 Peaxi162Scf00882g00021 Peaxi162Scf00904g00035
Peaxi162Scf00928g00112 Peaxi162Scf00946g00053 Peaxi162Scf00946g00063 Peaxi162Scf01012g00013 Peaxi162Scf01024g00326 Peaxi162Scf01052g00017 Peaxi162Scf01066g00013 Peaxi162Scf01099g00011 Peaxi162Scf01142g00028 Peaxi162Scf01149g00023 Peaxi162Scf01161g00121 Peaxi162Scf01184g00142 Peaxi162Scf01204g00015 Peaxi162Scf01269g00017 Peaxi162Scf01294g00031 Peaxi162Scf01333g10014 Peaxi162Scf01353g00002 Peaxi162Scf01464g00006 Peaxi162Scf01560g00009 Peaxi162Scf02133g00004 Peaxi162Scf02748g00006

RNA biosynthesis > transcriptional regulation > AHL transcription factor superfamily (33):
Peaxi162Scf00008g00191, Peaxi162Scf00008g01815, Peaxi162Scf00008g01918, Peaxi162Scf00008g01924, Peaxi162Scf00021g01411, Peaxi162Scf00021g01715, Peaxi162Scf00024g00161, Peaxi162Scf00056g00014, Peaxi162Scf00064g00135, Peaxi162Scf00102g00518, Peaxi162Scf00102g00521, Peaxi162Scf00102g01217, Peaxi162Scf00102g01220, Peaxi162Scf00102g01544, Peaxi162Scf00111g00015, Peaxi162Scf00119g00626, Peaxi162Scf00120g00212, Peaxi162Scf00120g00519, Peaxi162Scf00135g00082, Peaxi162Scf00164g00126, Peaxi162Scf00233g00105, Peaxi162Scf00271g00038, Peaxi162Scf00385g00411, Peaxi162Scf00412g00712, Peaxi162Scf00431g00411,
Peaxi162Scf00460g00053, Peaxi162Scf00460g00511, Peaxi162Scf00615g00523, Peaxi162Scf00620g00120, Peaxi162Scf00979g00022, Peaxi162Scf01110g00001, Peaxi162Scf01178g00112, Peaxi162Scf01372g00041

RNA biosynthesis > transcriptional regulation > transcription factor (TCX/CPP) (6):
Peaxi162Scf00231g00335, Peaxi162Scf01363g00033, Peaxi162Scf00341g00027, Peaxi162Scf01363g00034, Peaxi162Scf00520g00614, Peaxi162Scf00245g01214

Identifier: 15.5
Parent bin: RNA biosynthesis
Child terms with annotated genes: RNA biosynthesis > transcriptional regulation > C2C2 transcription factor superfamily (97); RNA biosynthesis > transcriptional regulation > transcription factor (E2F) (6); RNA biosynthesis > transcriptional regulation > transcription factor (EIL) (7); RNA biosynthesis > transcriptional regulation > transcription factor (GRAS) (72); RNA biosynthesis > transcriptional regulation > transcription factor (HSF) (34); RNA biosynthesis > transcriptional regulation > transcription factor (MADS/AGL) (132); RNA biosynthesis > transcriptional regulation > transcription factor (C2H2-ZF) (110); RNA biosynthesis > transcriptional regulation > transcription factor (C3H-ZF) (36); RNA biosynthesis > transcriptional regulation > transcription factor (NAC) (131); RNA biosynthesis > transcriptional regulation > transcription factor (SBP) (20); RNA biosynthesis > transcriptional regulation > transcription factor (TCP) (28); RNA biosynthesis > transcriptional regulation > MYB  transcription factor superfamily (230); RNA biosynthesis > transcriptional regulation > transcription factor (Trihelix) (22); RNA biosynthesis > transcriptional regulation > transcription factor (TUB) (13); RNA biosynthesis > transcriptional regulation > WRKY transcription factor activity (88); RNA biosynthesis > transcriptional regulation > transcription factor (ARR-B) (7); RNA biosynthesis > transcriptional regulation > transcription factor (AS2/LOB) (57); RNA biosynthesis > transcriptional regulation > transcription factor (ARID) (8); RNA biosynthesis > transcriptional regulation > transcription factor (CAMTA) (7); RNA biosynthesis > transcriptional regulation > transcription factor (ELF3) (3); RNA biosynthesis > transcriptional regulation > transcription factor (GeBP) (7); RNA biosynthesis > transcriptional regulation > transcription factor (PHD) (10); RNA biosynthesis > transcriptional regulation > Homeobox  transcription factor superfamily (113); RNA biosynthesis > transcriptional regulation > transcription factor (bHLH) (193); RNA biosynthesis > transcriptional regulation > transcription factor (S1Fa) (3); RNA biosynthesis > transcriptional regulation > transcription factor (BBR/BPC) (7); RNA biosynthesis > transcriptional regulation > transcription factor (BSD) (8); RNA biosynthesis > transcriptional regulation > transcription factor (VOZ) (2); RNA biosynthesis > transcriptional regulation > transcription factor (OFP) (25); RNA biosynthesis > transcriptional regulation > phosphatase-type transcription factor (DBP) (10); RNA biosynthesis > transcriptional regulation > transcription factor (BZR) (9); RNA biosynthesis > transcriptional regulation > transcription factor (LFY) (1); RNA biosynthesis > transcriptional regulation > transcription factor (LIM) (12); RNA biosynthesis > transcriptional regulation > bZIP  transcription factor superfamily (97); RNA biosynthesis > transcriptional regulation > transcription factor (HRT) (1); RNA biosynthesis > transcriptional regulation > transcription factor (PLATZ) (14); RNA biosynthesis > transcriptional regulation > transcription factor (ULT) (3); RNA biosynthesis > transcriptional regulation > transcription factor (TIFY) (13); RNA biosynthesis > transcriptional regulation > transcription factor (FRS/FRF) (68); RNA biosynthesis > transcriptional regulation > transcription factor (SRS) (8); RNA biosynthesis > transcriptional regulation > transcription factor (SAP) (2); RNA biosynthesis > transcriptional regulation > transcription factor (HUA2) (2); RNA biosynthesis > transcriptional regulation > transcription factor (DPB3) (2); RNA biosynthesis > transcriptional regulation > NF-Y transcription factor complex (29); RNA biosynthesis > transcriptional regulation > B3  transcription factor superfamily (74); RNA biosynthesis > transcriptional regulation > GRF-GIF transcription factor complex (19); RNA biosynthesis > transcriptional regulation > transcriptional repression (37); RNA biosynthesis > transcriptional regulation > transcriptional co-activator (BET/GTE) (15); RNA biosynthesis > transcriptional regulation > transcriptional co-activator (P15) (3); RNA biosynthesis > transcriptional regulation > transcriptional co-regulator (Pirin) (4); RNA biosynthesis > transcriptional regulation > NIN-like  transcription factor superfamily (13); RNA biosynthesis > transcriptional regulation > AP2/ERF  transcription factor superfamily (171); RNA biosynthesis > transcriptional regulation > AHL transcription factor superfamily (33); RNA biosynthesis > transcriptional regulation > transcription factor (TCX/CPP) (6)
